Heme O biosynthesis in Entomomonas moraniae

Class: Porphyrin-containing compound metabolism. Proteins placed by automatic annotation (unreviewed entries).

Sub-pathway: heme O from protoheme
Step 1 of 1: heme o synthase (EC 2.5.1.141). Genes: cyoE (DM558_11880, A0A3Q9JK26)
  heme b + (2E,6E)-farnesyl diphosphate + H2O = Fe(II)-heme o + diphosphate [RHEA:28070]
